# Vesicle trafficking > Golgi-ER retrograde trafficking > Coat protein I (COPI) coatomer machinery > coat protein complex

Organism: Quercus lobata
Source: MapMan bin assignment (PLAZA 5.0)

Vesicle trafficking > Golgi-ER retrograde trafficking > Coat protein I (COPI) coatomer machinery > coat protein complex > subunit alpha (2):
- LOC115974431 (coatomer subunit alpha-1-like)
- LOC115968999 (coatomer subunit alpha-1)

Vesicle trafficking > Golgi-ER retrograde trafficking > Coat protein I (COPI) coatomer machinery > coat protein complex > subunit beta2 (1):
- QL05p024873

Vesicle trafficking > Golgi-ER retrograde trafficking > Coat protein I (COPI) coatomer machinery > coat protein complex > subunit epsilon (1):
LOC115992605

Vesicle trafficking > Golgi-ER retrograde trafficking > Coat protein I (COPI) coatomer machinery > coat protein complex > cargo adaptor F-subcomplex (9):
- LOC115969173 (coatomer subunit delta-like)
- LOC115968837 (coatomer subunit delta-like)
- LOC115988615 (coatomer subunit zeta-1-like)
- LOC115977472 (coatomer subunit delta-like)
- QL05p009726
- LOC115967790 (coatomer gamma-2 subunit, putative / gamma-2 coat protein, putative / gamma-2 COP)
- QL05p009718
- LOC115993987 (coatomer subunit beta-2)
- LOC115989260 (coatomer subunit beta-1-like)

Identifier: 22.2.1.1
Parent bin: Vesicle trafficking > Golgi-ER retrograde trafficking > Coat protein I (COPI) coatomer machinery
Child terms with annotated genes: Vesicle trafficking > Golgi-ER retrograde trafficking > Coat protein I (COPI) coatomer machinery > coat protein complex > subunit alpha (2); Vesicle trafficking > Golgi-ER retrograde trafficking > Coat protein I (COPI) coatomer machinery > coat protein complex > subunit beta2 (1); Vesicle trafficking > Golgi-ER retrograde trafficking > Coat protein I (COPI) coatomer machinery > coat protein complex > subunit epsilon (1); Vesicle trafficking > Golgi-ER retrograde trafficking > Coat protein I (COPI) coatomer machinery > coat protein complex > cargo adaptor F-subcomplex (9)
